Organism: Saccharum spontaneum
Source: MapMan bin assignment (PLAZA 5.0)

Genes assigned to this bin (6):
Sspon.07G0014680-1A, Sspon.07G0014680-2D, Sspon.07G0014720-1A, Sspon.07G0014720-1P, Sspon.07G0033260-1C, Sspon.07G0033260-1P

MapMan bin: Photosynthesis > photophosphorylation > photosystem II > assembly > assembly factor (TerC)
Identifier: 1.1.1.3.17
Parent bin: Photosynthesis > photophosphorylation > photosystem II > assembly
